Acetyl-CoA biosynthesis in Spirilliplanes yamanashiensis

Class: Metabolic intermediate biosynthesis. Proteins placed by automatic annotation (unreviewed entries).

Sub-pathway: acetyl-CoA from acetate
Step 1 of 2: acetate kinase (EC 2.7.2.1). Genes: ackA (Sya03_04340, A0A8J3Y441)
  acetate + ATP = acetyl phosphate + ADP [RHEA:11352]
Step 2 of 2: phosphate acetyltransferase (EC 2.3.1.8). Genes: pta (Sya03_04350, A0A8J3Y3M9)
  acetyl-CoA + phosphate = acetyl phosphate + CoA [RHEA:19521]
